Organism: Moraxella bovoculi 237. Proteins placed by automatic annotation (unreviewed entries).

Sub-pathway: L-serine from 3-phospho-D-glycerate
Step 1 of 3: phosphoglycerate dehydrogenase (EC 1.1.1.95); 2-oxoglutarate reductase (EC 1.1.1.399). Genes: MBO_04102 (A0A066UMI3)
  (2R)-3-phosphoglycerate + NAD(+) = 3-phosphooxypyruvate + NADH + H(+) [RHEA:12641]
  (R)-2-hydroxyglutarate + NAD(+) = 2-oxoglutarate + NADH + H(+) [RHEA:49612]
Step 2 of 3: phosphoserine transaminase (EC 2.6.1.52). Genes: serC (MBO_01770, A0A066UJ26)
  O-phospho-L-serine + 2-oxoglutarate = 3-phosphooxypyruvate + L-glutamate [RHEA:14329]
  4-(phosphooxy)-L-threonine + 2-oxoglutarate = (R)-3-hydroxy-2-oxo-4-phosphooxybutanoate + L-glutamate [RHEA:16573]
Step 3 of 3: phosphoserine phosphatase (EC 3.1.3.3). Genes: MBO_06042 (A0A066ULN3)
  O-phospho-L-serine + H2O = L-serine + phosphate [RHEA:21208]
  O-phospho-D-serine + H2O = D-serine + phosphate [RHEA:24873]

Pathway: L-serine biosynthesis (amino-acid biosynthesis) in Moraxella bovoculi 237.
